Polypeptide chain elongation in Streptomyces azureus

Class: Protein biosynthesis. Proteins placed by automatic annotation (unreviewed entries).

Other members. Genes: efp (SAZU_5391, A0A0K8PS33)
